One subsystem of phaeogem Halopteris paniculata, a genome-scale metabolic model of Halopteris paniculata: 4 reactions and 12 genes.

reaction | equation | compartment | EC | gene rule | PMID
Citrate oxaloacetate-lyase ((pro-3S)-CH2COO- -> acetyl-CoA) | acetyl-CoA + H2O + oxaloacetate -> citrate + CoA + H+ | cytosol | - | H_paniculata_contig2329_6272_1 | -
(S)-Malate hydro-lyase | (S)-malate <-> fumarate + H2O | cytosol | - | (H_paniculata_contig20015_5139_1) or (H_paniculata_contig14227_2567_1) or (H_paniculata_contig6815_14732_1) or (H_paniculata_contig841_16420_1) or (H_paniculata_contig8738_16663_1) or (H_paniculata_contig841_16420_1 and H_paniculata_contig6815_14732_1) or (H_paniculata_contig20015_5139_1 and H_paniculata_contig14227_2567_1) | -
RXN-14971 | an electron-transfer quinone + succinate <-> an electron-transfer quinol + fumarate | cytosol | - | (H_paniculata_contig41762_10725_1) or (H_paniculata_contig30097_8166_1) or (H_paniculata_contig2794_7633_1) or (H_paniculata_contig30097_8166_1 and H_paniculata_contig82585_16278_1) or (H_paniculata_contig41762_10725_1 and H_paniculata_contig18286_4471_1) or (H_paniculata_contig18286_4471_1) or (H_paniculata_contig82585_16278_1) | -
IDH (ambiguous) | D-threo-isocitrate + NADP+ <-> 2-oxoglutarate + CO2 + NADPH | cytosol | - | H_paniculata_contig9554_17273_1 | -

Genes: H_paniculata_contig2329_6272_1, H_paniculata_contig20015_5139_1, H_paniculata_contig14227_2567_1, H_paniculata_contig6815_14732_1, H_paniculata_contig841_16420_1, H_paniculata_contig8738_16663_1, H_paniculata_contig9554_17273_1, H_paniculata_contig41762_10725_1, H_paniculata_contig30097_8166_1, H_paniculata_contig2794_7633_1, H_paniculata_contig82585_16278_1, H_paniculata_contig18286_4471_1

Subsystem: TCA cycle VII (acetate-producers)